Pathway: Sphingolipid metabolism - Photobacterium gaetbulicola
KEGG pathway pgb00600
Organism: Photobacterium gaetbulicola (Prokaryotes > Bacteria > other Gammaproteobacteria > Photobacterium)
Derived from the reference map by orthology, which does not show that the pathway is active here.
Class: Metabolism > Lipid metabolism

Reactions:
  Digalactosylceramide => Galactosylceramide. Digalactosylceramide + H2O <=> Galactosylceramide + D-Galactose (R04019, EC 3.2.1.22). Catalysed by alpha-galactosidase: H744_1c1408; alpha-galactosidase: H744_2c2312.
  Sulfatide => Galactosylceramide. Sulfatide + H2O <=> Galactosylceramide + Sulfate (R04856, EC 3.1.6.1). Catalysed by arylsulfatase: H744_1c1448, H744_2c1791, H744_2c2131.
  Lactosylceramide => Glucosylceramide. Lactosylceramide + H2O <=> Glucosylceramide + D-Galactose (R03355, EC 3.2.1.23). Catalysed by beta-galactosidase: H744_1c0310, H744_2c2325.
  Gangliotriaosylceramide-II3 sulfate => Lactosylceramide sulfate. Gangliotriaosylceramide-II3 sulfate + H2O <=> Lactosylceramide sulfate + N-Acetyl-D-galactosamine (R12963, EC 3.2.1.52). Catalysed by hexosaminidase: H744_1c1375, H744_1c1612, H744_2c1239, H744_2c3277.
  Globoside => alpha-D-Galactosyl-(1->4)-beta-D-galactosyl-(1->4)-beta-D-glucosyl-(1<->1)-ceramide. alpha-D-Galactosyl-(1->4)-beta-D-galactosyl-(1->4)-beta-D-glucosyl-(1<->1)-ceramide + N-Acetyl-D-galactosamine <=> Globoside + H2O (R04184, EC 3.2.1.52). Catalysed by hexosaminidase: H744_1c1375, H744_1c1612, H744_2c1239, H744_2c3277.
  alpha-D-Galactosyl-(1->4)-beta-D-galactosyl-(1->4)-beta-D-glucosyl-(1<->1)-ceramide => Lactosylceramide. alpha-D-Galactosyl-(1->4)-beta-D-galactosyl-(1->4)-beta-D-glucosyl-(1<->1)-ceramide + H2O <=> D-Galactose + Lactosylceramide (R03618, EC 3.2.1.22). Catalysed by alpha-galactosidase: H744_1c1408; alpha-galactosidase: H744_2c2312.
  N-Acetyl-D-galactosaminyl-(N-acetylneuraminyl)-D-galactosyl-D-glucosylceramide => GM3. N-Acetyl-D-galactosaminyl-(N-acetylneuraminyl)-D-galactosyl-D-glucosylceramide + H2O <=> GM3 + N-Acetyl-D-galactosamine (R04586, EC 3.2.1.52). Catalysed by hexosaminidase: H744_1c1375, H744_1c1612, H744_2c1239, H744_2c3277.
  GA2 => Lactosylceramide. GA2 + H2O <=> Lactosylceramide + N-Acetyl-D-galactosamine (R03492, EC 3.2.1.52). Catalysed by hexosaminidase: H744_1c1375, H744_1c1612, H744_2c1239, H744_2c3277.

Other genes on the map:
  H744_2c2132: arylsulfatase
